A KEGG organism pathway
Organism: Alteromonas stellipolaris R10SW13 (Prokaryotes > Bacteria > other Gammaproteobacteria > Alteromonas)
Projected from a reference pathway through KEGG orthologs, so not all of it need apply to this organism.

Reaction sequence 1 (genes listed for only part of it):
1. D-Glucose 1-phosphate => UDP-glucose. UTP + D-Glucose 1-phosphate <=> Diphosphate + UDP-glucose (R00289, EC 2.7.7.9). Catalysed by UTP--glucose-1-phosphate uridylyltransferase: AVL56_04710.
2. UDP-glucose => Amylose. Reaction R00292. No gene is listed for this step.
3. From the substrate of step 1: D-Glucose 1-phosphate => ADP-glucose. ATP + D-Glucose 1-phosphate <=> Diphosphate + ADP-glucose (R00948, EC 2.7.7.27). Catalysed by glucose-1-phosphate adenylyltransferase: glgC (AVL56_07210), AVL56_14290.
4. ADP-glucose => Amylose. ADP-glucose + Amylose <=> ADP + Amylose (R02421, EC 2.4.1.21). Catalysed by starch synthase: AVL56_01455.
5. Amylose <=> Starch (R02110, EC 2.4.1.18). Catalysed by 1,4-alpha-glucan branching enzyme: AVL56_11950.

Reaction sequence 2:
1. Starch => D-Glucose 1-phosphate. Starch + Orthophosphate <=> Amylose + D-Glucose 1-phosphate (R02111, EC 2.4.1.1). Catalysed by glycogen phosphorylase: AVL56_07755; 4-alpha-glucanotransferase: AVL56_11955; pullulanase: AVL56_10720.
2. D-Glucose 1-phosphate <=> D-Glucose 6-phosphate (R08639, EC 5.4.2.2). Catalysed by phosphoglucomutase: AVL56_07760.

Further reactions:
* Starch => Maltodextrin. Starch + n H2O <=> (n+1) Maltodextrin (R11261, EC 3.2.1.68). Catalysed by isoamylase: AVL56_11945.
* D-Glucose => D-Glucose 6-phosphate. ATP + D-Glucose <=> ADP + D-Glucose 6-phosphate (R00299, EC 2.7.1.2). Catalysed by glucokinase: glk (AVL56_11975).
* D-Glucose 6-phosphate <=> D-Fructose 6-phosphate (R00771, EC 5.3.1.9). Catalysed by glucose-6-phosphate isomerase: AVL56_15510.
* alpha,alpha-Trehalose => alpha,alpha'-Trehalose 6-phosphate. alpha,alpha-Trehalose + Protein N(pi)-phospho-L-histidine <=> alpha,alpha'-Trehalose 6-phosphate + Protein histidine (R02780, EC 2.7.1.201). Catalysed by sugar PTS system EIIA component: AVL56_07710.
* Cellobiose => D-Glucose. Cellobiose + H2O <=> 2 D-Glucose (R00306, EC 3.2.1.21). Catalysed by beta-glucosidase: AVL56_04185, AVL56_08720, AVL56_18430; beta-glucosidase: AVL56_18390, AVL56_19740.
* Cellulose => Cellodextrin. Cellulose + H2O <=> Cellulose + Cellodextrin (R11307, EC 3.2.1.4). Catalysed by endoglucanase: AVL56_04165.
* Cellodextrin => Cellobiose + D-Glucose. Cellodextrin + (n-2) H2O <=> (n-2) D-Glucose + Cellobiose (R02887, EC 3.2.1.21). Catalysed by beta-glucosidase: AVL56_04185, AVL56_08720, AVL56_18430; beta-glucosidase: AVL56_18390, AVL56_19740.
* Cellodextrin <=> Cellobiose (R11308, EC 3.2.1.4). Catalysed by endoglucanase: AVL56_04165.
* Starch <=> Dextrin + Maltose (R02112, EC 3.2.1.1). Catalysed by alpha-amylase: AVL56_17100.
* Maltose => Maltose 6'-phosphate. Protein N(pi)-phospho-L-histidine + Maltose <=> Protein histidine + Maltose 6'-phosphate (R04111, EC 2.7.1.208). Catalysed by sugar PTS system EIIA component: AVL56_07710.
* Maltose => D-Glucose + Amylose. Amylose + n D-Glucose <=> n Maltose (R05196, EC 2.4.1.25). Catalysed by 4-alpha-glucanotransferase: AVL56_11955.
* Maltodextrin => Maltose. Maltodextrin + H2O <=> Maltose (R11262, EC 3.2.1.1). Catalysed by alpha-amylase: AVL56_17100.
* D-Fructose => D-Fructose 6-phosphate. ATP + D-Fructose <=> ADP + D-Fructose 6-phosphate (R00760, EC 2.7.1.4). Catalysed by fructokinase: AVL56_18140.
* Sucrose <=> D-Fructose + D-Glucose 1-phosphate. Sucrose + Orthophosphate <=> D-Fructose + D-Glucose 1-phosphate (R00803, EC 2.4.1.7). Catalysed by sucrose phosphorylase: AVL56_05970, AVL56_14460.
* Sucrose => D-Fructose + Amylose. Sucrose + Amylose <=> D-Fructose + Amylose (R01823, EC 2.4.1.4). Catalysed by amylosucrase: AVL56_18065.
* UDP-glucose => Cellulose. UDP-glucose + Cellulose <=> UDP + Cellulose (R02889, EC 2.4.1.12). Catalysed by cellulose synthase (UDP-forming): AVL56_16795.
* beta-D-Glucoside => D-Glucose. beta-D-Glucoside + H2O <=> D-Glucose + ROH (R03527, EC 3.2.1.21). Catalysed by beta-glucosidase: AVL56_04185, AVL56_08720, AVL56_18430; beta-glucosidase: AVL56_18390, AVL56_19740.

Compounds on the reference map, across all species:
UDP-glucose; D-Glucose; D-Fructose 6-phosphate; Sucrose; D-Glucose 6-phosphate; D-Fructose; D-Glucose 1-phosphate; Cellobiose; Maltose; Isomaltose; Starch; Dextran; GDP-glucose; ADP-glucose; CDP-glucose; beta-D-Glucose 1-phosphate; alpha,alpha'-Trehalose 6-phosphate; Amylose; Dextrin; Cellulose; beta-D-Glucoside; 1,3-beta-D-Glucan; Cyclomaltodextrin; alpha,alpha-Trehalose; alpha-D-Glucose 1,6-bisphosphate; Levanbiose; Cellodextrin; Maltodextrin; Sucrose 6'-phosphate; Maltose 6'-phosphate; (2,1-beta-D-Fructosyl)n; 6-Phospho-beta-D-glucosyl-(1,4)-D-glucose; 3-Ketosucrose; Levan; 1-alpha-D-[(1->4)-alpha-D-Glucosyl](n-1)-alpha-D-glucopyranoside; Sucrose 6-phosphate; alpha-Maltose 1-phosphate

This pathway is Starch and sucrose metabolism - Alteromonas stellipolaris R10SW13.
KEGG pathway aaw00500
Class: Metabolism > Carbohydrate metabolism

Modules complete in this genome:
* Glycogen degradation, glycogen => glucose-6P (M00855)
* Glycogen biosynthesis, glucose-1P => glycogen/starch (M00854)

Related pathways:
* Glycolysis / Gluconeogenesis; Amino sugar and nucleotide sugar metabolism
